Organism: Dioscorea dumetorum
Source: MapMan bin assignment (PLAZA 5.0)

Genes assigned to this bin (1):
- DDU693G0589

MapMan bin: Protein biosynthesis > organelle machinery > mitochondrial ribosome > large ribosomal subunit proteome > component mtRPL6
Identifier: 17.7.1.1.7
Parent bin: Protein biosynthesis > organelle machinery > mitochondrial ribosome > large ribosomal subunit proteome
